A KEGG organism pathway
Organism: Erwinia persicina (Prokaryotes > Bacteria > Enterobacteria > Erwinia)
Derived from the reference map by orthology, which does not show that the pathway is active here.

[Interactions and regulation (reference wiring, genes placed by orthology)]
- CI789_01990 [ptsI] activates CI789_01995 [ptsH] by phosphorylation.
- CI789_01995 [ptsH] activates the complex of CI789_01985 [crr] + CI789_10290 [ptsG], CI789_12485 [nagE], the complex of CI789_07440 [malX]/CI789_08655 [malX] + CI789_01985 [crr], CI789_09395 [scrA]/CI789_01345 [scrA], CI789_08075 [bglF]/CI789_08585 [bglF]/CI789_04275 [bglF], CI789_01985 [crr], the complex of CI789_22160 [celB]/CI789_00255 [celB]/CI789_05145 [celB] + CI789_22165 [celA]/CI789_00265 [celA]/CI789_05140 [celA] + CI789_22155 [celC]/CI789_00250 [celC]/CI789_05155 [celC], CI789_19055 [mtlA], the complex of CI789_06880 [manZ] + CI789_06885 [manY] + CI789_06890 [manX], the complex of srlE + CI789_10650 [srlB] + srlA, the complex of CI789_22820 [gatB]/CI789_05860 [gatB] + CI789_21455 [gatC]/CI789_22815 [gatC]/CI789_05865 [gatC] + CI789_22825 [gatA]/CI789_05855 [gatA], the complex of CI789_22135 [ulaA]/CI789_04525 [ulaA] + cmtB + CI789_22130 [ulaB]/CI789_04520 [ulaB] and CI789_06350 [ptsG] by phosphorylation.
- The complex of CI789_01985 [crr] + CI789_10290 [ptsG] is linked to D-Glucose 6-phosphate (relation type not given).
- The complex of CI789_06880 [manZ] + CI789_06885 [manY] + CI789_06890 [manX] is linked to D-Mannose 6-phosphate (relation type not given).
- CI789_06350 [ptsG] is linked to D-Glucose 6-phosphate (relation type not given).
- CI789_12485 [nagE] is linked to N-Acetyl-D-glucosamine 6-phosphate (relation type not given).
- The complex of CI789_07440 [malX]/CI789_08655 [malX] + CI789_01985 [crr] is linked to Maltose 6'-phosphate/D-Glucose 6-phosphate (relation type not given).
- CI789_08075 [bglF]/CI789_08585 [bglF]/CI789_04275 [bglF] is linked to Arbutin 6-phosphate/Salicin 6-phosphate (relation type not given).
- CI789_09395 [scrA]/CI789_01345 [scrA] is linked to Sucrose 6-phosphate (relation type not given).
- CI789_01985 [crr] is linked to Arbutin 6-phosphate/Salicin 6-phosphate/6-Phospho-beta-D-glucosyl-(1,4)-D-glucose (relation type not given).
- CI789_01985 [crr] is linked to N-Acetylmuramic acid 6-phosphate (relation type not given).
- CI789_01985 [crr] is linked to alpha,alpha'-Trehalose 6-phosphate (relation type not given).
- The complex of CI789_22820 [gatB]/CI789_05860 [gatB] + CI789_21455 [gatC]/CI789_22815 [gatC]/CI789_05865 [gatC] + CI789_22825 [gatA]/CI789_05855 [gatA] is linked to Galactitol 1-phosphate (relation type not given).
- The complex of srlE + CI789_10650 [srlB] + srlA is linked to Sorbitol 6-phosphate (relation type not given).
- CI789_19055 [mtlA] is linked to D-Mannitol 1-phosphate (relation type not given).
- The complex of CI789_22135 [ulaA]/CI789_04525 [ulaA] + cmtB + CI789_22130 [ulaB]/CI789_04520 [ulaB] is linked to L-Ascorbate 6-phosphate (relation type not given).
- The complex of CI789_22160 [celB]/CI789_00255 [celB]/CI789_05145 [celB] + CI789_22165 [celA]/CI789_00265 [celA]/CI789_05140 [celA] + CI789_22155 [celC]/CI789_00250 [celC]/CI789_05155 [celC] is linked to N,N'-Diacetylchitobiose 6'-phosphate/6-Phospho-beta-D-glucosyl-(1,4)-D-glucose (relation type not given).
- CI789_01990 [ptsI] activates CI789_03675 [fruB]/CI789_01995 [ptsH] by phosphorylation.
- CI789_03675 [fruB]/CI789_01995 [ptsH] activates CI789_21810 [fruA] group (CI789_21810 [fruA], CI789_03685 [fruA], CI789_08455 [fruA], CI789_21815 [fruAb], CI789_21820 [fruB]) by phosphorylation.
- D-Glucose is linked to the complex of CI789_01985 [crr] + CI789_10290 [ptsG] (relation type not given).
- D-Mannose is linked to the complex of CI789_06880 [manZ] + CI789_06885 [manY] + CI789_06890 [manX] (relation type not given).
- CI789_03680 [fruK] is linked to beta-D-Fructose 1,6-bisphosphate (relation type not given).
- N-Acetyl-D-glucosamine is linked to CI789_12485 [nagE] (relation type not given).
- Maltose/D-Glucose is linked to the complex of CI789_07440 [malX]/CI789_08655 [malX] + CI789_01985 [crr] (relation type not given).
- D-Glucose/D-Glucoside is linked to CI789_06350 [ptsG] (relation type not given).
- CI789_00370 [ptsP] activates CI789_20960 [ptsO] by phosphorylation.
- CI789_20960 [ptsO] activates CI789_20970 [ptsN] by phosphorylation.
- Sucrose is linked to CI789_09395 [scrA]/CI789_01345 [scrA] (relation type not given).
- Arbutin/Salicin is linked to CI789_08075 [bglF]/CI789_08585 [bglF]/CI789_04275 [bglF] (relation type not given).
- Arbutin/Salicin/Cellobiose is linked to CI789_01985 [crr] (relation type not given).
- Nitrogen is linked to CI789_20970 [ptsN] (relation type not given).
- alpha,alpha-Trehalose is linked to CI789_01985 [crr] (relation type not given).
- N-Acetylmuramate is linked to CI789_01985 [crr] (relation type not given).
- D-Sorbitol is linked to the complex of srlE + CI789_10650 [srlB] + srlA (relation type not given).
- Galactitol is linked to the complex of CI789_22820 [gatB]/CI789_05860 [gatB] + CI789_21455 [gatC]/CI789_22815 [gatC]/CI789_05865 [gatC] + CI789_22825 [gatA]/CI789_05855 [gatA] (relation type not given).
- Mannitol is linked to CI789_19055 [mtlA] (relation type not given).
- Ascorbate is linked to the complex of CI789_22135 [ulaA]/CI789_04525 [ulaA] + cmtB + CI789_22130 [ulaB]/CI789_04520 [ulaB] (relation type not given).
- Cellobiose/Chitobiose is linked to the complex of CI789_22160 [celB]/CI789_00255 [celB]/CI789_05145 [celB] + CI789_22165 [celA]/CI789_00265 [celA]/CI789_05140 [celA] + CI789_22155 [celC]/CI789_00250 [celC]/CI789_05155 [celC] (relation type not given).

[Genes]
- CI789_01990: phosphoenolpyruvate--protein phosphotransferase [K08483; EC 2.7.3.9]
- CI789_01995: HPr family phosphocarrier protein [K02784]
- CI789_06350: PTS N-acetylglucosamine transporter subunit IICB [K20118; EC 2.7.1.199]
- CI789_01985: PTS glucose transporter subunit IIA [K02777; EC 2.7.1.-]
- CI789_10290: PTS glucose transporter subunit IIBC [K02779; EC 2.7.1.199]
- CI789_12485: PTS N-acetyl glucosamine transporter subunit IIABC [K02804; EC 2.7.1.193]
- CI789_07440: PTS maltose transporter subunit IICB [K02791; EC 2.7.1.199, 2.7.1.208]
- CI789_08655: PTS sugar transporter subunit IIBC [K02791; EC 2.7.1.199, 2.7.1.208]
- CI789_09395: PTS sucrose transporter subunit IIBC [K02810; EC 2.7.1.211]
- CI789_01345: PTS sugar transporter subunit IIC [K02810; EC 2.7.1.211]
- CI789_08075: PTS beta-glucoside transporter subunit EIIBCA [K02757; EC 2.7.1.-]
- CI789_08585: PTS beta-glucoside transporter subunit IIABC [K02757; EC 2.7.1.-]
- CI789_04275: PTS beta-glucoside transporter subunit EIIBCA [K02757; EC 2.7.1.-]
- CI789_19055: PTS mannitol transporter subunit IICBA [K02800; EC 2.7.1.197]
- CI789_22155: PTS lactose/cellobiose transporter subunit IIA [K02759; EC 2.7.1.196, 2.7.1.205]
- CI789_00250: PTS lactose/cellobiose transporter subunit IIA [K02759; EC 2.7.1.196, 2.7.1.205]
- CI789_05155: PTS lactose/cellobiose transporter subunit IIA [K02759; EC 2.7.1.196, 2.7.1.205]
- CI789_22165: PTS sugar transporter subunit IIB [K02760; EC 2.7.1.196, 2.7.1.205]
- CI789_00265: PTS sugar transporter subunit IIB [K02760; EC 2.7.1.196, 2.7.1.205]
- CI789_05140: PTS sugar transporter subunit IIB [K02760; EC 2.7.1.196, 2.7.1.205]
- CI789_22160: PTS cellobiose transporter subunit IIC [K02761]
- CI789_00255: PTS lactose transporter subunit IIC [K02761]
- CI789_05145: PTS cellobiose transporter subunit IIC [K02761]
- CI789_06890: PTS mannose transporter subunit IIAB [K02794; EC 2.7.1.191]
- CI789_06885: PTS mannose/fructose/sorbose transporter subunit IIC [K02795]
- CI789_06880: PTS mannose transporter subunit IID [K02796]
- CI789_10650: PTS glucitol/sorbitol transporter subunit IIA [K02781; EC 2.7.1.198]
- srlE (CI789_10645): PTS glucitol/sorbitol transporter subunit IIB [K02782; EC 2.7.1.198]
- srlA (CI789_10640): PTS glucitol/sorbitol transporter subunit IIC [K02783]
- CI789_22825: PTS galactitol transporter subunit IIA [K02773; EC 2.7.1.200]
- CI789_05855: PTS galactitol transporter subunit IIA [K02773; EC 2.7.1.200]
- CI789_22820: PTS galactitol transporter subunit IIB [K02774; EC 2.7.1.200]
- CI789_05860: PTS galactitol transporter subunit IIB [K02774; EC 2.7.1.200]
- CI789_21455: PTS galactitol transporter subunit IIC [K02775]
- CI789_22815: PTS galactitol transporter subunit IIC [K02775]
- CI789_05865: PTS galactitol transporter subunit IIC [K02775]
- cmtB (CI789_22125): PTS mannitol transporter subunit IIA [K02821; EC 2.7.1.194]
- cmtB (CI789_04515): PTS mannitol transporter subunit IIA [K02821; EC 2.7.1.194]
- CI789_22130: PTS ascorbate transporter subunit IIB [K02822; EC 2.7.1.194]
- CI789_04520: PTS ascorbate transporter subunit IIB [K02822; EC 2.7.1.194]
- CI789_22135: PTS ascorbate transporter subunit IIC [K03475]
- CI789_04525: PTS ascorbate transporter subunit IIC [K03475]
- CI789_03675: bifunctional PTS fructose transporter subunit IIA/HPr protein [K11183; EC 2.7.1.202]
- CI789_21810: PTS fructose transporter subunit IIC [K02770; EC 2.7.1.202]
- CI789_03685: PTS fructose transporter subunit IIBC [K02770; EC 2.7.1.202]
- CI789_08455: PTS fructose transporter subunit IIBC [K02770; EC 2.7.1.202]
- CI789_21815: PTS fructose transporter subunit IIB [K02769; EC 2.7.1.202]
- CI789_21820: PTS fructose transporter subunit IIA [K02768; EC 2.7.1.202]
- CI789_03680: 1-phosphofructokinase [K00882; EC 2.7.1.56]
- CI789_00370: phosphoenolpyruvate-protein phosphotransferase PtsP [K08484; EC 2.7.3.9]
- CI789_20960: HPr family phosphocarrier protein [K08485]
- CI789_20970: PTS IIA-like nitrogen regulatory protein PtsN [K02806; EC 2.7.1.-]

This pathway is Phosphotransferase system (PTS) - Erwinia persicina.
KEGG pathway epe02060
Class: Environmental Information Processing > Membrane transport
